# Benzoate degradation - Flavobacterium cerinum
KEGG pathway fcu00362
Organism: Flavobacterium cerinum (Prokaryotes > Bacteria > Bacteroidota > Flavobacterium)
The steps and any description are KEGG's general ones. This genome's genes are matched to them by orthology.
Class: Metabolism > Xenobiotics biodegradation and metabolism

Reactions
  Cyclohexane-1-carboxylate => trans-4-Hydroxycyclohexanecarboxylate. Cyclohexane-1-carboxylate + 2 Reduced ferredoxin + Oxygen + 2 H+ <=> trans-4-Hydroxycyclohexanecarboxylate + 2 Oxidized ferredoxin + H2O (R13327, EC 1.14.15.40). Catalysed by ferredoxin, 2Fe-2S: NOX80_01605.
  3-Oxoadipyl-CoA => Succinyl-CoA + Acetyl-CoA. Succinyl-CoA + Acetyl-CoA <=> CoA + 3-Oxoadipyl-CoA (R00829, EC 2.3.1.16). Catalysed by acetyl-CoA acyltransferase: NOX80_10210.
  4-Hydroxybenzoyl-CoA => 4-Hydroxybenzoate. 4-Hydroxybenzoyl-CoA + H2O <=> 4-Hydroxybenzoate + CoA (R01301, EC 3.1.2.23). Catalysed by 4-hydroxybenzoyl-CoA thioesterase: NOX80_13305.
  3-Hydroxypimeloyl-CoA => 3-Oxopimeloyl-CoA. 3-Hydroxypimeloyl-CoA + NAD+ <=> 3-Oxopimeloyl-CoA + NADH + H+ (R05305, EC 1.1.1.35). Catalysed by 3-hydroxyacyl-CoA dehydrogenase: NOX80_10215.
  3-Oxopimeloyl-CoA => Glutaryl-CoA. 3-Oxopimeloyl-CoA + CoA <=> Glutaryl-CoA + Acetyl-CoA (R05586, EC 2.3.1.16). Catalysed by acetyl-CoA acyltransferase: NOX80_10210.
  Glutaryl-CoA => Crotonoyl-CoA. Glutaryl-CoA + Electron-transferring flavoprotein <=> Crotonoyl-CoA + Reduced electron-transferring flavoprotein + CO2 (R02488, EC 1.3.8.6). Catalysed by glutaryl-CoA dehydrogenase: NOX80_01595.
  (S)-3-Hydroxybutanoyl-CoA => Acetoacetyl-CoA. (S)-3-Hydroxybutanoyl-CoA + NADP+ <=> Acetoacetyl-CoA + NADPH + H+ (R01976, EC 1.1.1.157). Catalysed by 3-hydroxybutyryl-CoA dehydrogenase: NOX80_16545, NOX80_17270.
  Acetoacetyl-CoA => Acetyl-CoA. 2 Acetyl-CoA <=> CoA + Acetoacetyl-CoA (R00238, EC 2.3.1.16, 2.3.1.9). Catalysed by acetyl-CoA C-acetyltransferase: NOX80_12250, NOX80_16660; acetyl-CoA acyltransferase: NOX80_10210.
